Organism: Nakamurella alba. Proteins placed by automatic annotation (unreviewed entries).

Sub-pathway: (R)-pantoate from 3-methyl-2-oxobutanoate
Step 2 of 2: 2-dehydropantoate 2-reductase (EC 1.1.1.169). Genes: GIS00_19160 (A0A7K1FPQ7)
  (R)-pantoate + NADP(+) = 2-dehydropantoate + NADPH + H(+) [RHEA:16233]

Pathway: (R)-pantothenate biosynthesis (cofactor biosynthesis) in Nakamurella alba.
